Arginine and proline metabolism - Palleronia sp. LCG004
KEGG pathway plcg00330
Organism: Palleronia sp. LCG004 (Prokaryotes > Bacteria > Alphaproteobacteria > Palleronia)
The steps and any description are KEGG's general ones. This genome's genes are matched to them by orthology.
Class: Metabolism > Amino acid metabolism

Proline biosynthesis, glutamate => proline (module M00015, complete in this genome)
1. L-Glutamate => L-Glutamyl 5-phosphate. ATP + L-Glutamate <=> ADP + L-Glutamyl 5-phosphate (R00239, EC 2.7.2.11). Catalysed by glutamate 5-kinase: proB (RVY76_04155).
2. L-Glutamyl 5-phosphate => L-Glutamate 5-semialdehyde. L-Glutamate 5-semialdehyde + Orthophosphate + NADP+ <=> L-Glutamyl 5-phosphate + NADPH + H+ (R03313, EC 1.2.1.41). Catalysed by glutamate-5-semialdehyde dehydrogenase: RVY76_04160.
3. L-Glutamate 5-semialdehyde <=> (S)-1-Pyrroline-5-carboxylate. L-Glutamate 5-semialdehyde <=> (S)-1-Pyrroline-5-carboxylate + H2O (R03314). Non-enzymatic.
4. (S)-1-Pyrroline-5-carboxylate <=> L-Proline. L-Proline + NADP+ <=> (S)-1-Pyrroline-5-carboxylate + NADPH + H+ (R01251, EC 1.5.1.2). Catalysed by pyrroline-5-carboxylate reductase: proC (RVY76_03030).

Polyamine biosynthesis, arginine => ornithine => putrescine (module M00134, complete in this genome)
1. L-Arginine => L-Ornithine. L-Arginine + H2O <=> L-Ornithine + Urea (R00551, EC 3.5.3.1). Catalysed by arginase: rocF (RVY76_04375).
2. L-Ornithine => Putrescine. L-Ornithine <=> Putrescine + CO2 (R00670, EC 4.1.1.17). Catalysed by ornithine decarboxylase: RVY76_05505.

Proline degradation, proline => glutamate (module M00970, complete in this genome)
1. L-Proline => (S)-1-Pyrroline-5-carboxylate. L-Proline + Quinone <=> (S)-1-Pyrroline-5-carboxylate + Hydroquinone (R01253, EC 1.5.5.2). Catalysed by RHH-type transcriptional regulator, proline utilization regulon repressor / proline dehydrogenase / delta 1-pyrroline-5-carboxylate dehydrogenase: putA (RVY76_08720).
2. (S)-1-Pyrroline-5-carboxylate <=> L-Glutamate 5-semialdehyde. L-Glutamate 5-semialdehyde <=> (S)-1-Pyrroline-5-carboxylate + H2O (R03314). Non-enzymatic.
3. L-Glutamate 5-semialdehyde => L-Glutamate. L-Glutamate 5-semialdehyde + NADP+ + H2O <=> L-Glutamate + NADPH + H+ (R13148, EC 1.2.1.88). Catalysed by RHH-type transcriptional regulator, proline utilization regulon repressor / proline dehydrogenase / delta 1-pyrroline-5-carboxylate dehydrogenase: putA.

Polyamine biosynthesis, arginine => agmatine => putrescine => spermidine (module M00133, partly present)
1. L-Arginine => Agmatine. Reaction R00566. No gene is listed for this step.
2. Agmatine => Putrescine. Reaction R01157. No gene is listed for this step.
3. New starting compound: S-Adenosyl-L-methionine => S-Adenosylmethioninamine. S-Adenosyl-L-methionine + H+ <=> S-Adenosylmethioninamine + CO2 (R00178, EC 4.1.1.50). Catalysed by S-adenosylmethionine decarboxylase: speD (RVY76_03185).
4. S-Adenosylmethioninamine + Putrescine => Spermidine. S-Adenosylmethioninamine + Putrescine <=> 5'-Methylthioadenosine + Spermidine (R01920, EC 2.5.1.16). Catalysed by spermidine synthase: speE (RVY76_03175).

Further reactions
  N4-Acetylaminobutanal => 4-Acetamidobutanoate. N4-Acetylaminobutanal + NAD+ + H2O <=> 4-Acetamidobutanoate + NADH + H+ (R05050, EC 1.2.1.3). Catalysed by aldehyde dehydrogenase (NAD+): RVY76_09950, RVY76_15920, RVY76_16355, RVY76_16385.
  (S)-1-Pyrroline-5-carboxylate <=> L-Proline. L-Proline + NAD+ <=> (S)-1-Pyrroline-5-carboxylate + NADH + H+ (R01248, EC 1.5.1.2). Catalysed by pyrroline-5-carboxylate reductase: proC.
  4-Guanidinobutanamide => 4-Guanidinobutanoate. 4-Guanidinobutanamide + H2O <=> 4-Guanidinobutanoate + Ammonia (R03180, EC 3.5.1.4). Catalysed by amidase: RVY76_15730.
  4-Aminobutyraldehyde => 4-Aminobutanoate. 4-Aminobutyraldehyde + NADP+ + H2O <=> 4-Aminobutanoate + NADPH + H+ (R01986, EC 1.2.1.3). Catalysed by aldehyde dehydrogenase (NAD+): RVY76_09950, RVY76_15920, RVY76_16355, RVY76_16385.
  4-Aminobutyraldehyde => 4-Aminobutanoate. 4-Aminobutyraldehyde + NAD+ + H2O <=> 4-Aminobutanoate + NADH + H+ (R02549, EC 1.2.1.19, 1.2.1.3). Catalysed by aldehyde dehydrogenase (NAD+): RVY76_09950, RVY76_15920, RVY76_16355, RVY76_16385; aminobutyraldehyde dehydrogenase: RVY76_01955.
  Creatinine <=> Creatine. Creatinine + H2O <=> Creatine (R01884, EC 3.5.2.10). Catalysed by creatinine amidohydrolase: RVY76_17690.
  Creatinine => N-Methylhydantoin. Creatinine + H2O <=> N-Methylhydantoin + Ammonia (R02922, EC 3.5.4.21). Catalysed by cytosine/creatinine deaminase: RVY76_17670; cytosine/creatinine deaminase: RVY76_18110.
  N-Methylhydantoin <=> N-Carbamoylsarcosine. ATP + N-Methylhydantoin + 2 H2O <=> ADP + Orthophosphate + N-Carbamoylsarcosine (R03187, EC 3.5.2.14). Catalysed by N-methylhydantoinase A: RVY76_14970; N-methylhydantoinase B: RVY76_14975.
  L-Glutamate 5-semialdehyde => L-Glutamate. L-Glutamate 5-semialdehyde + NAD+ + H2O <=> L-Glutamate + NADH + H+ (R00245, EC 1.2.1.88). Catalysed by RHH-type transcriptional regulator, proline utilization regulon repressor / proline dehydrogenase / delta 1-pyrroline-5-carboxylate dehydrogenase: putA.
  (S)-1-Pyrroline-5-carboxylate => L-Glutamate. (S)-1-Pyrroline-5-carboxylate + NAD+ + 2 H2O <=> L-Glutamate + NADH + H+ (R00707, EC 1.2.1.88). Catalysed by RHH-type transcriptional regulator, proline utilization regulon repressor / proline dehydrogenase / delta 1-pyrroline-5-carboxylate dehydrogenase: putA.
  L-1-Pyrroline-3-hydroxy-5-carboxylate => Hydroxyproline. Hydroxyproline + NAD+ <=> L-1-Pyrroline-3-hydroxy-5-carboxylate + NADH + H+ (R03291, EC 1.5.1.2). Catalysed by pyrroline-5-carboxylate reductase: proC.
  L-1-Pyrroline-3-hydroxy-5-carboxylate => Hydroxyproline. Hydroxyproline + NADP+ <=> L-1-Pyrroline-3-hydroxy-5-carboxylate + NADPH + H+ (R03293, EC 1.5.1.2). Catalysed by pyrroline-5-carboxylate reductase: proC.
  L-4-Hydroxyglutamate semialdehyde => L-erythro-4-Hydroxyglutamate. L-erythro-4-Hydroxyglutamate + NADH + H+ <=> L-4-Hydroxyglutamate semialdehyde + NAD+ + H2O (R05051, EC 1.2.1.88). Catalysed by RHH-type transcriptional regulator, proline utilization regulon repressor / proline dehydrogenase / delta 1-pyrroline-5-carboxylate dehydrogenase: putA.
  L-erythro-4-Hydroxyglutamate => (4R)-4-Hydroxy-2-oxoglutarate. L-erythro-4-Hydroxyglutamate + 2-Oxoglutarate <=> (4R)-4-Hydroxy-2-oxoglutarate + L-Glutamate (R05052, EC 2.6.1.1). Catalysed by aspartate aminotransferase: RVY76_06145.
  L-erythro-4-Hydroxyglutamate => (4R)-4-Hydroxy-2-oxoglutarate. D-Aspartate + (4R)-4-Hydroxy-2-oxoglutarate <=> Oxaloacetate + L-erythro-4-Hydroxyglutamate (R05053, EC 2.6.1.21). Catalysed by D-alanine transaminase: RVY76_01425.
  L-1-Pyrroline-3-hydroxy-5-carboxylate => L-erythro-4-Hydroxyglutamate. L-1-Pyrroline-3-hydroxy-5-carboxylate + NAD+ + 2 H2O <=> L-erythro-4-Hydroxyglutamate + NADH + H+ (R04444, EC 1.2.1.88). Catalysed by RHH-type transcriptional regulator, proline utilization regulon repressor / proline dehydrogenase / delta 1-pyrroline-5-carboxylate dehydrogenase: putA.
  L-1-Pyrroline-3-hydroxy-5-carboxylate => L-erythro-4-Hydroxyglutamate. L-1-Pyrroline-3-hydroxy-5-carboxylate + NADP+ + 2 H2O <=> L-erythro-4-Hydroxyglutamate + NADPH + H+ (R04445, EC 1.2.1.88). Catalysed by RHH-type transcriptional regulator, proline utilization regulon repressor / proline dehydrogenase / delta 1-pyrroline-5-carboxylate dehydrogenase: putA.
  Peptide => L-Proline. Peptide + H2O <=> L-Proline + Peptide (R00135, EC 3.4.11.5). Catalysed by proline iminopeptidase: pip (RVY76_13185).

Modules complete in this genome
  Polyamine biosynthesis, arginine => ornithine => putrescine (M00134)
  Proline biosynthesis, glutamate => proline (M00015)
  Proline degradation, proline => glutamate (M00970)
